# Cellulosimicrobium sp. SJTW-1

Carbohydrate-active enzymes of this genome, by CAZy family (locus or protein name [GenBank protein]).
Taxonomy ID: 3078082
Lineage: cellular organisms; Bacteria; Bacillati; Actinomycetota; Actinomycetes; Micrococcales; Promicromonosporaceae; Cellulosimicrobium; unclassified Cellulosimicrobium
Glycoside Hydrolases (GH) in 82 proteins; GlycosylTransferases (GT) in 60 proteins; Carbohydrate Esterases (CE) in 5 proteins; Auxiliary Activitys (AA) in 2 proteins; Carbohydrate-Binding Modules (CBM) in 44 proteins

GH1
  RSE42_18770 [XOJ23995.1]
  RSE42_13395 [XOJ22983.1]
  RSE42_14090 [XOJ23114.1]
GH2
  RSE42_01030 [XOJ24262.1]
  RSE42_13275 [XOJ22960.1]
GH3
  RSE42_01360 [XOJ24325.1]
  RSE42_12755 [XOJ22864.1]
  RSE42_03570 [XOJ24735.1]
  RSE42_16620 [XOJ26037.1]
  RSE42_01355 [XOJ24324.1]
  RSE42_01345 [XOJ24322.1]
  RSE42_17595 [XOJ23765.1]
GH4
  RSE42_17995 [XOJ23842.1]
GH5+CBM10+CBM10
  RSE42_13260 [XOJ22957.1]
GH5+CBM2
  RSE42_13255 [XOJ22956.1]
GH13
  RSE42_13240 [XOJ22954.1]
  RSE42_17560 [XOJ23758.1]
  RSE42_08885 (TreY) [XOJ25704.1]
  RSE42_13245 (TreS) [XOJ26002.1]
  RSE42_12825 [XOJ22877.1]
  RSE42_11820 [XOJ22688.1]
  RSE42_18865 [XOJ24014.1]
  RSE42_14165 (fragment) [XOJ26012.1]
  RSE42_11795 [XOJ22684.1]
GH13+CBM25+CBM20
  RSE42_14505 [XOJ23190.1]
GH13+CBM48+GH13
  RSE42_05740 (PulA) [XOJ25135.1]
GH15
  RSE42_15375 [XOJ23355.1]
GH16+CBM13
  RSE42_18225 [XOJ23888.1]
GH18+CBM5
  RSE42_05055 [XOJ25003.1]
  RSE42_15915 [XOJ23449.1]
GH18+CBM5+CBM5
  RSE42_15895 [XOJ23445.1]
  RSE42_16445 [XOJ23547.1]
GH19
  RSE42_17470 [XOJ23740.1]
GH20
  RSE42_14175 [XOJ23129.1]
  RSE42_14880 [XOJ23263.1]
GH30+CBM13
  RSE42_03930 [XOJ24803.1]
GH31
  RSE42_13400 (YicI) [XOJ22984.1]
GH32
  RSE42_18920 [XOJ24025.1]
  RSE42_18995 [XOJ24038.1]
  RSE42_18895 [XOJ24020.1]
GH32+CBM38
  RSE42_18960 [XOJ24031.1]
GH32+CBM38+GH32
  RSE42_18925 [XOJ26048.1]
GH33
  RSE42_00665 [XOJ24190.1]
GH42
  RSE42_03935 [XOJ24804.1]
GH43
  RSE42_04560 [XOJ24920.1]
GH43+CBM22+CBM91
  RSE42_04545 [XOJ24917.1]
GH43+CBM35+CBM35
  RSE42_17260 [XOJ23698.1]
GH43+CBM91
  RSE42_16615 [XOJ23578.1]
GH43+GH43
  RSE42_04555 [XOJ24919.1]
GH49
  RSE42_18890 [XOJ24019.1]
GH51
  RSE42_04535 [XOJ24915.1]
  RSE42_03960 [XOJ24809.1]
GH64+CBM13
  RSE42_03340 [XOJ24694.1]
GH65
  RSE42_13165 [XOJ22941.1]
  RSE42_17395 [XOJ23725.1]
GH68
  RSE42_18950 [XOJ24029.1]
  RSE42_19000 [XOJ24039.1]
GH77
  RSE42_07300 (MalQ) [XOJ25416.1]
GH92
  RSE42_02450 [XOJ24528.1]
  RSE42_02795 [XOJ24593.1]
  RSE42_01565 [XOJ24363.1]
  RSE42_02790 [XOJ24592.1]
GH92+CBM6+CBM6+CBM6
  RSE42_12710 [XOJ22855.1]
GH94
  RSE42_14985 [XOJ23282.1]
  RSE42_18745 [XOJ23990.1]
GH113
  RSE42_13265 [XOJ22958.1]
GH114
  RSE42_17985 [XOJ23840.1]
GH146
  RSE42_04540 [XOJ24916.1]
GH184
  RSE42_06520 [XOJ25282.1]
GHnc
  RSE42_14820 [XOJ23251.1]
  RSE42_14805 [XOJ23248.1]
  RSE42_14545 [XOJ23198.1]
  RSE42_18965 [XOJ24032.1]
GHnc+CBM91
  RSE42_14785 [XOJ23244.1]
GT1
  RSE42_18115 [XOJ23866.1]
GT2
  RSE42_13905 [XOJ23078.1]
  RSE42_14585 [XOJ23206.1]
  RSE42_13885 [XOJ23074.1]
  RSE42_14600 [XOJ23209.1]
  RSE42_08965 (fragment) [XOJ25954.1]
  RSE42_13985 [XOJ23094.1]
  RSE42_10985 [XOJ22535.1]
  RSE42_14590 [XOJ23207.1]
  RSE42_13900 [XOJ23077.1]
  RSE42_00780 [XOJ24213.1]
  RSE42_00315 [XOJ24121.1]
  RSE42_02200 [XOJ25867.1]
  RSE42_14565 [XOJ23202.1]
  RSE42_13915 [XOJ23080.1]
  RSE42_09820 [XOJ22322.1]
  RSE42_09555 [XOJ25821.1]
  RSE42_12850 [XOJ22882.1]
  RSE42_02100 [XOJ24465.1]
  RSE42_01370 [XOJ24327.1]
  RSE42_10725 [XOJ22488.1]
  RSE42_00750 [XOJ24207.1]
GT2+GT2
  RSE42_15240 [XOJ23328.1]
GT4
  RSE42_14620 (fragment) [XOJ23213.1]
  RSE42_15550 (MshA) [XOJ26024.1]
  RSE42_15200 [XOJ23320.1]
  RSE42_14625 [XOJ23214.1]
  RSE42_05570 [XOJ25101.1]
  RSE42_14615 [XOJ23212.1]
  RSE42_14630 [XOJ23215.1]
  RSE42_14570 [XOJ23203.1]
  RSE42_14640 [XOJ23217.1]
  RSE42_13940 [XOJ23085.1]
  RSE42_14535 [XOJ23196.1]
  RSE42_15195 [XOJ26020.1]
  RSE42_09020 [XOJ25721.1]
  RSE42_14540 [XOJ23197.1]
  RSE42_11050 (GlgA) [XOJ22547.1]
  RSE42_10735 [XOJ22490.1]
  RSE42_13955 [XOJ23088.1]
  RSE42_10740 [XOJ22491.1]
  RSE42_13920 [XOJ23081.1]
GT4+GT2
  RSE42_14605 [XOJ23210.1]
GT9
  RSE42_10730 [XOJ22489.1]
  RSE42_10755 [XOJ22494.1]
GT20
  RSE42_15430 [XOJ23363.1]
GT28
  RSE42_08185 (MurG) [XOJ25578.1]
GT35
  RSE42_13235 (GlgP) [XOJ22953.1]
GT39
  RSE42_14870 [XOJ23261.1]
GT51
  RSE42_19045 [XOJ24047.1]
  RSE42_16010 [XOJ23468.1]
GT119
  RSE42_00155 [XOJ24091.1]
  RSE42_08180 (FtsW) [XOJ25577.1]
GTnc
  RSE42_13945 [XOJ23086.1]
  RSE42_13860 [XOJ23070.1]
  RSE42_00595 [XOJ24176.1]
  RSE42_13935 [XOJ23084.1]
  RSE42_13930 [XOJ23083.1]
  RSE42_15255 [XOJ23331.1]
CE4
  RSE42_06405 [XOJ25259.1]
CE7
  RSE42_14790 [XOJ23245.1]
CE9
  RSE42_13425 [XOJ22989.1]
CE14
  RSE42_06470 [XOJ25272.1]
  RSE42_14230 (McA) [XOJ23138.1]
AA10+CBM5
  RSE42_16700 [XOJ23594.1]
  RSE42_16705 [XOJ23595.1]
CBM5+CBM5
  RSE42_17540 [XOJ23754.1]
CBM5+GH19
  RSE42_11485 [XOJ22630.1]
  RSE42_17530 [XOJ23752.1]
CBM6
  RSE42_13080 [XOJ22925.1]
  RSE42_18425 [XOJ23927.1]
  RSE42_10700 (fragment) [XOJ25975.1]
CBM6+CBM91+CBM91
  RSE42_13035 [XOJ22916.1]
CBM13
  RSE42_02725 [XOJ24580.1]
CBM16+GH18
  RSE42_05870 [XOJ25159.1]
CBM22+GH43+CBM6
  RSE42_04550 [XOJ24918.1]
CBM32
  RSE42_15445 [XOJ23366.1]
  RSE42_17385 [XOJ23723.1]
CBM32+CBM32
  RSE42_02405 [XOJ24519.1]
CBM35
  RSE42_18385 [XOJ23919.1]
CBM48+GH13
  RSE42_08880 (TreZ) [XOJ25703.1]
  RSE42_13300 (GlgB) [XOJ22965.1]
  RSE42_08890 (GlgX) [XOJ25705.1]
  RSE42_13215 (GlgX) [XOJ26001.1]
CBM50
  RSE42_13685 [XOJ23039.1]
  RSE42_08045 [XOJ25552.1]